L-threonine biosynthesis in Marinobacter nitratireducens

Class: Amino-acid biosynthesis. Proteins placed by automatic annotation (unreviewed entries).

Sub-pathway: L-threonine from L-aspartate
Step 1 of 5: aspartate kinase (EC 2.7.2.4). Genes: D777_01368 (A0A072N4V0)
  L-aspartate + ATP = 4-phospho-L-aspartate + ADP [RHEA:23776]
Step 2 of 5: aspartate-semialdehyde dehydrogenase (EC 1.2.1.11). Genes: D777_00939 (A0A072NGQ6)
  L-aspartate 4-semialdehyde + phosphate + NADP(+) = 4-phospho-L-aspartate + NADPH + H(+) [RHEA:24284]
Step 3 of 5: homoserine dehydrogenase (EC 1.1.1.3). Genes: D777_02238 (A0A072NDC0)
  L-homoserine + NAD(+) = L-aspartate 4-semialdehyde + NADH + H(+) [RHEA:15757]
Step 5 of 5: threonine synthase (EC 4.2.3.1). Genes: D777_02237 (A0A072N094)
  O-phospho-L-homoserine + H2O = L-threonine + phosphate [RHEA:10840]
